C5-Branched dibasic acid metabolism - Alistipes communis
KEGG pathway acou00660
Organism: Alistipes communis (Prokaryotes > Bacteria > Bacteroidota > Alistipes)
The steps and any description are KEGG's general ones. This genome's genes are matched to them by orthology.
Class: Metabolism > Carbohydrate metabolism

Isoleucine biosynthesis, pyruvate => 2-oxobutanoate (module M00535, partly present)
Step 1: Pyruvate => (R)-2-Methylmalate. Reaction R07399. No gene is listed for this step.
Step 2: (R)-2-Methylmalate <=> 2-Methylmaleate. (R)-2-Methylmalate <=> 2-Methylmaleate + H2O (R03896, EC 4.2.1.35). Catalysed by 3-isopropylmalate/(R)-2-methylmalate dehydratase large subunit: leuC (A5CBH24_18200); 3-isopropylmalate/(R)-2-methylmalate dehydratase small subunit: A5CBH24_18190.
Step 3: 2-Methylmaleate <=> D-erythro-3-Methylmalate. 2-Methylmaleate + H2O <=> D-erythro-3-Methylmalate (R03898, EC 4.2.1.35). Catalysed by 3-isopropylmalate/(R)-2-methylmalate dehydratase large subunit: leuC; 3-isopropylmalate/(R)-2-methylmalate dehydratase small subunit: A5CBH24_18190.
Step 4: D-erythro-3-Methylmalate <=> 2-Oxobutanoate. 2-Oxobutanoate + CO2 + NADH + H+ <=> D-erythro-3-Methylmalate + NAD+ (R00994, EC 1.1.1.85). Catalysed by 3-isopropylmalate dehydrogenase: leuB (A5CBH24_18180).

Further reactions
  Pyruvate => (S)-2-Acetolactate. (S)-2-Acetolactate + CO2 <=> 2 Pyruvate (R00226, EC 2.2.1.6). Catalysed by acetolactate synthase I/II/III large subunit: ilvB (A5CBH24_18160); acetolactate synthase I/III small subunit: ilvH (A5CBH24_18150).
